Pathway: Glyoxylate and dicarboxylate metabolism - Parvibaculum lavamentivorans
KEGG pathway pla00630
Organism: Parvibaculum lavamentivorans (Prokaryotes > Bacteria > Alphaproteobacteria > Parvibaculum)
Genes are placed on KEGG's reference pathway by orthology. The organism may not use every step.
Class: Metabolism > Carbohydrate metabolism

Glyoxylate cycle (module M00012, complete in this genome):
1. Acetyl-CoA + Oxaloacetate <=> Citrate. Citrate + CoA <=> Acetyl-CoA + H2O + Oxaloacetate (R00351, EC 2.3.3.1). Catalysed by citrate synthase: Plav_0856, Plav_0857, Plav_3181.
2. Citrate <=> cis-Aconitate. Citrate <=> cis-Aconitate + H2O (R01325, EC 4.2.1.3). Catalysed by aconitate hydratase A / 2-methylisocitrate dehydratase: Plav_1402.
3. cis-Aconitate <=> Isocitrate. Isocitrate <=> cis-Aconitate + H2O (R01900, EC 4.2.1.3). Catalysed by aconitate hydratase A / 2-methylisocitrate dehydratase: Plav_1402.
4. Isocitrate => Glyoxylate. Isocitrate <=> Succinate + Glyoxylate (R00479, EC 4.1.3.1). Catalysed by isocitrate/methylisocitrate lyase: Plav_0592.
5. Acetyl-CoA + Glyoxylate => (S)-Malate. (S)-Malate + CoA <=> Acetyl-CoA + H2O + Glyoxylate (R00472, EC 2.3.3.9). Catalysed by malate synthase: Plav_0593. Alternatively: L-Malyl-CoA <=> Acetyl-CoA + Glyoxylate (R00473, EC 4.1.3.24). Catalysed by malyl-CoA/(S)-citramalyl-CoA lyase: Plav_3098. Then: L-Malyl-CoA + H2O <=> (S)-Malate + CoA (R10612). No gene is listed for this reaction.
6. (S)-Malate <=> Oxaloacetate. (S)-Malate + NAD+ <=> Oxaloacetate + NADH + H+ (R00342, EC 1.1.1.37). Catalysed by malate dehydrogenase: Plav_1450.

Propanoyl-CoA metabolism, propanoyl-CoA => succinyl-CoA (module M00741, complete in this genome):
1. Propanoyl-CoA => (S)-Methylmalonyl-CoA. ATP + Propanoyl-CoA + HCO3- <=> ADP + Orthophosphate + (S)-Methylmalonyl-CoA (R01859, EC 6.4.1.3). Catalysed by propionyl-CoA carboxylase alpha subunit: Plav_2772; propionyl-CoA carboxylase beta subunit: Plav_2771.
2. (S)-Methylmalonyl-CoA => (R)-Methylmalonyl-CoA. (R)-Methylmalonyl-CoA <=> (S)-Methylmalonyl-CoA (R02765, EC 5.1.99.1). Catalysed by methylmalonyl-CoA/ethylmalonyl-CoA epimerase: Plav_3210.
3. (R)-Methylmalonyl-CoA <=> Succinyl-CoA (R00833, EC 5.4.99.2). Catalysed by methylmalonyl-CoA mutase: Plav_1702.

Ethylmalonyl pathway (module M00373, partly present):
1. Acetyl-CoA => Acetoacetyl-CoA. 2 Acetyl-CoA <=> CoA + Acetoacetyl-CoA (R00238, EC 2.3.1.9). Catalysed by acetyl-CoA C-acetyltransferase: Plav_0090, Plav_0359, Plav_0464, Plav_1573, Plav_1757, Plav_2783, Plav_3070, Plav_3240.
2. Acetoacetyl-CoA => (R)-3-Hydroxybutanoyl-CoA. (R)-3-Hydroxybutanoyl-CoA + NADP+ <=> Acetoacetyl-CoA + NADPH + H+ (R01977, EC 1.1.1.36). Catalysed by acetoacetyl-CoA reductase: Plav_1574, Plav_3449.
3. (R)-3-Hydroxybutanoyl-CoA => Crotonoyl-CoA. Reaction R03027. No gene is listed for this step.
4. Crotonoyl-CoA => (2S)-Ethylmalonyl-CoA. (2S)-Ethylmalonyl-CoA + NADP+ <=> Crotonoyl-CoA + CO2 + NADPH + H+ (R09291, EC 1.3.1.85). Catalysed by crotonyl-CoA carboxylase/reductase: Plav_1621.
5. (2S)-Ethylmalonyl-CoA <=> (2R)-Ethylmalonyl-CoA (R09979, EC 5.1.99.1). Catalysed by methylmalonyl-CoA/ethylmalonyl-CoA epimerase: Plav_3210.
6. (2R)-Ethylmalonyl-CoA <=> (2S)-Methylsuccinyl-CoA (R09292, EC 5.4.99.63). Catalysed by ethylmalonyl-CoA mutase: Plav_1625.
7. (2S)-Methylsuccinyl-CoA => 2-Methylfumaryl-CoA. (2S)-Methylsuccinyl-CoA + Electron-transferring flavoprotein <=> 2-Methylfumaryl-CoA + Reduced electron-transferring flavoprotein (R09293, EC 1.3.8.12). Catalysed by (2S)-methylsuccinyl-CoA dehydrogenase: Plav_1613.
8. 2-Methylfumaryl-CoA => L-erythro-3-Methylmalyl-CoA. L-erythro-3-Methylmalyl-CoA <=> 2-Methylfumaryl-CoA + H2O (R05076, EC 4.2.1.148). Catalysed by 2-methylfumaryl-CoA hydratase: Plav_1430.
9. L-erythro-3-Methylmalyl-CoA => Propanoyl-CoA + Glyoxylate. Propanoyl-CoA + Glyoxylate <=> L-erythro-3-Methylmalyl-CoA (R00934, EC 4.1.3.24). Catalysed by malyl-CoA/(S)-citramalyl-CoA lyase: Plav_3098.
10. Glyoxylate <=> L-Malyl-CoA. Reaction R00473 (Plav_3098), as in step 5 of module M00012.
11. L-Malyl-CoA => (S)-Malate. Reaction R10612. No gene is listed for this step.
12. From the product of step 9: Propanoyl-CoA => (S)-Methylmalonyl-CoA. Reaction R01859 (Plav_2772, Plav_2771), as in step 1 of module M00741.
13. (S)-Methylmalonyl-CoA => (R)-Methylmalonyl-CoA. Reaction R02765 (Plav_3210), as in step 2 of module M00741.
14. (R)-Methylmalonyl-CoA => Succinyl-CoA. Reaction R00833 (Plav_1702), as in step 3 of module M00741.

Further reactions:
2-Phosphoglycolate => Glycolate. 2-Phosphoglycolate + H2O <=> Glycolate + Orthophosphate (R01334, EC 3.1.3.18). Catalysed by phosphoglycolate phosphatase: Plav_1089, Plav_2676, Plav_2768.
Glycine => L-Serine. 5,10-Methylenetetrahydrofolate + Glycine + H2O <=> Tetrahydrofolate + L-Serine (R00945, EC 2.1.2.1). Catalysed by glycine hydroxymethyltransferase: Plav_0608, Plav_2908.
Hydroxypyruvate => D-Glycerate. D-Glycerate + NAD+ <=> Hydroxypyruvate + NADH + H+ (R01388, EC 1.1.1.26). Catalysed by glyoxylate reductase: Plav_3643.
Glycine => Ammonia. Glycine + Tetrahydrofolate + NAD+ <=> 5,10-Methylenetetrahydrofolate + Ammonia + CO2 + NADH + H+ (R01221, EC 1.4.1.27). Catalysed by glycine cleavage system P protein (glycine dehydrogenase) subunit 1: Plav_0690; glycine cleavage system P protein (glycine dehydrogenase) subunit 2: Plav_0691; dihydrolipoyl dehydrogenase: Plav_1456, Plav_3138; glycine cleavage system T protein (aminomethyltransferase): Plav_0688, Plav_0949; glycine cleavage system H protein: Plav_0689.
Glycolate <=> Glyoxylate. Glycolate + NAD+ <=> Glyoxylate + NADH + H+ (R00717, EC 1.1.1.26). Catalysed by glyoxylate reductase: Plav_3643.
L-Glutamate => L-Glutamine. ATP + L-Glutamate + Ammonia <=> ADP + Orthophosphate + L-Glutamine (R00253, EC 6.3.1.2). Catalysed by glutamine synthetase: Plav_0955, Plav_1297, Plav_1637, Plav_2717, Plav_2794, Plav_3244.
D-Glycerate => 2-Phospho-D-glycerate. D-Glycerate + ATP <=> 2-Phospho-D-glycerate + ADP (R08572, EC 2.7.1.165). Catalysed by glycerate 2-kinase: Plav_2031.
Acetate => Acetyl-CoA. ATP + Acetate + CoA <=> AMP + Diphosphate + Acetyl-CoA (R00235, EC 6.2.1.1). Catalysed by acetyl-CoA synthetase: Plav_1331.
meso-Tartaric acid <=> 2-Hydroxy-3-oxosuccinate. meso-Tartaric acid + NAD+ <=> 2-Hydroxy-3-oxosuccinate + NADH + H+ (R02545, EC 1.1.1.93). Catalysed by tartrate dehydrogenase/decarboxylase / D-malate dehydrogenase: Plav_0534.
(R,R)-Tartaric acid <=> 2-Hydroxy-3-oxosuccinate. (R,R)-Tartaric acid + NAD+ <=> 2-Hydroxy-3-oxosuccinate + NADH + H+ (R06180, EC 1.1.1.93). Catalysed by tartrate dehydrogenase/decarboxylase / D-malate dehydrogenase: Plav_0534.

Modules complete in this genome:
Glyoxylate cycle (M00012)
Propanoyl-CoA metabolism, propanoyl-CoA => succinyl-CoA (M00741)
Glycine cleavage system (M00621)
